L-pipecolate biosynthesis

Organism: Zea mays NC358
Source: MaizeGDB_E2P2_NC358 E2P2 pathway table (computationally predicted pathway/genome database)

Identifier: PWY-7861
Pathway class: Secondary Metabolite Biosynthesis
Expected taxonomic range: Viridiplantae
Expected taxonomic range: Viridiplantae
References: PMID 27758894, 23221596, 14729919

Summary (from the reference record of this pathway):
Systemic acquired resistance (SAR) is an immune response induced in the distal parts of plants following defense activation in local tissue. Following local infection, mobile signals (that are still unidentified) are generated and transported to other parts of the plant, leading to activation of long-lasting protection against a broad spectrum of microbial pathogens. Salicylic acid is required for both SAR and local defense responses, but is unlikely to function as the mobile signal. L-pipecolate is known to be a critical regulator of inducible plant immunity, but is also unlikely to be the mobile signal [PMID 23221596]. Among the genes that have been found to play important roles in plant defense responses are ALD1, SARD4, and FMO1. While it has been konwn for some time that ALD1 encodes an aminotransferase that acts on L-lysine [PMID 14729919], it was shown only in 2016 that its product, 6-amino-2-oxohexanoate, is converted to 1-piperideine-2-carboxylate, which serves as the substrate for the product of the SARD4 gene, producing L-pipecolate [PMID 27758894]. FMO1 encodes a monooxygenase that is required for both local resistance and systemic acquired resistance (SAR) [PMID 16531493, 16856982, 16778014], but the mechanism by which it regulates plant immunity is still unknown. However, it is likely that FMO1 is involved in the synthesis of a defense signal molecule that is derived from L-pipecolate [PMID 27758894].

Reaction steps:
1. L-lysine + 2-oxoglutarate <=> 6-amino-2-oxohexanoate + L-glutamate (EC 2.6.1.-; RXN66-565)
   no enzyme is linked to this step in the database
2. 6-amino-2-oxohexanoate <=> H+ + 1-piperideine-2-carboxylate + H2O (RXN-8172; spontaneous)
3. 1-piperideine-2-carboxylate + NAD(P)H + 2 H+ => L-pipecolate + NAD(P)+ (EC 1.5.1.1; RXN-8166)
   enzyme: 1-piperideine-2-carboxylate/1-pyrroline-2-carboxylate reductase [NAD(P)H], encoded by Zm00037ab021850
4. L-pipecolate + dioxygen + NADH => N-hydroxy-L-pipecolate + H2O + NAD+ (EC 1.14.13.M77; RXN-21030)
   no enzyme is linked to this step in the database

Genes (1): Zm00037ab021850
